MapMan bin: RNA biosynthesis > DNA-dependent RNA polymerase complexes > RNA polymerase I complex > subunit NRPA11
Species: Oryza sativa Japonica Group
Database: MapMan bin assignment (MapMan store resource 541)
Identifier: 15.1.1.7
Parent bin: RNA biosynthesis > DNA-dependent RNA polymerase complexes > RNA polymerase I complex

Genes assigned to this bin (2):
- LOC4351715 (uncharacterized LOC4351715)
- LOC_Os11g11110
